Protein biosynthesis > mRNA quality control > Exon Junction complex (EJC) > core components > component CASC3
Brassica napus, MapMan bin assignment (PLAZA 5.0)

Identifier: 17.3.1.1.4
Parent bin: Protein biosynthesis > mRNA quality control > Exon Junction complex (EJC) > core components

Genes assigned to this bin (6):
C08p17080, C06p28830, A08p31660, C05p13410, A06p11280, A07p26440
